Organism: Mus musculus (translated from human by orthology)

Regulation collected from pathway and interaction resources:
Phosphorylation at Ser591 by Mtor [HPRD, PhosphoSite, phosphoELM]
Phosphorylation at Thr593 by Mtor [HPRD, PhosphoSite, phosphoELM]
Phosphorylation at Ser810 by Cdk2 [HPRD, PhosphoSite, phosphoELM]
Phosphorylation at Ser814 by Cdk2 [HPRD, PhosphoSite, phosphoELM]

Target: Srrm1
Identifier: Q52KI8
Protein name: Serine/arginine repetitive matrix protein 1